EMBL GEMs Gelidibacter mesophilus DSM 14095: Threonine and Lysine Metabolism
Organism: Gelidibacter mesophilus DSM 14095
13 reactions and 13 genes.
The model file names no subsystems; reactions are grouped by the subsystem or pathway that their identifiers have in BiGG, VMH, KEGG or MetaCyc, so a group may be only a fragment of its pathway.

- L-Aspartate + ATP ⇌ 4-Phospho-L-aspartate + ADP in the cytosol. Aspartate kinase (EC 2.7.2.4), encoded by WP_027126869.1 or WP_027127596.1.
- L-Aspartate 4-semialdehyde + Nicotinamide adenine dinucleotide phosphate + Phosphate ⇌ 4-Phospho-L-aspartate + H+ + Nicotinamide adenine dinucleotide phosphate - reduced in the cytosol. Aspartate-semialdehyde dehydrogenase (EC 1.2.1.11), encoded by WP_027127644.1.
- L-Allo-threonine + Nicotinamide adenine dinucleotide phosphate ⇌ L-2-Amino-3-oxobutanoate + H+ + Nicotinamide adenine dinucleotide phosphate - reduced in the cytosol. L-allo-threonine dehydrogenase (EC 1.1.1.381), encoded by WP_027127536.1.
- L-Homoserine + Nicotinamide adenine dinucleotide phosphate ⇌ L-Aspartate 4-semialdehyde + H+ + Nicotinamide adenine dinucleotide phosphate - reduced in the cytosol. Homoserine dehydrogenase (NADPH) (EC 1.1.1.3), encoded by WP_027126869.1.
- L-Aspartate 4-semialdehyde + Pyruvate → 2,3-Dihydrodipicolinate + H+ + 2 H2O in the cytosol. Dihydrodipicolinate synthase, encoded by WP_027126694.1.
- 2,3-Dihydrodipicolinate + H+ + Nicotinamide adenine dinucleotide phosphate - reduced → Nicotinamide adenine dinucleotide phosphate + 2,3,4,5-Tetrahydrodipicolinate in the cytosol. Dihydrodipicolinate reductase (NADPH) (EC 1.3.1.26), encoded by WP_027125525.1.
- H2O + Succinyl-CoA + 2,3,4,5-Tetrahydrodipicolinate → Coenzyme A + N-Succinyl-2-L-amino-6-oxoheptanedioate in the cytosol. Tetrahydrodipicolinate succinylase (EC 2.3.1.117), encoded by WP_027124562.1.
- 2-Oxoglutarate + N-Succinyl-LL-2,6-diaminoheptanedioate ⇌ L-Glutamate + N-Succinyl-2-L-amino-6-oxoheptanedioate in the cytosol. Succinyldiaminopimelate transaminase (EC 2.6.1.17), encoded by WP_027125792.1.
- ATP + L-Homoserine → ADP + H+ + O-Phospho-L-homoserine in the cytosol. Homoserine kinase (EC 2.7.1.39), encoded by WP_035479838.1.
- H2O + O-Phospho-L-homoserine → Phosphate + L-Threonine in the cytosol. Threonine synthase (EC 4.2.3.1), encoded by WP_027126867.1.
- H2O + N-Succinyl-LL-2,6-diaminoheptanedioate → LL-2,6-Diaminoheptanedioate + Succinate in the cytosol. Succinyl-diaminopimelate desuccinylase (EC 3.5.1.18), encoded by WP_027127707.1.
- LL-2,6-Diaminoheptanedioate ⇌ Meso-2,6-Diaminoheptanedioate in the cytosol. Diaminopimelate epimerase (EC 5.1.1.7), encoded by WP_027126671.1.
- Meso-2,6-Diaminoheptanedioate + H+ → CO2 + L-Lysine in the cytosol. Diaminopimelate decarboxylase (EC 4.1.1.20), encoded by WP_027124542.1.